Fe-Mo cofactor biosynthesis in Desulfosarcina alkanivorans

Class: Cofactor biosynthesis. Proteins placed by automatic annotation (unreviewed entries).

Other members. Genes: nifB (DSCA_49960, A0A5K7YPC7), nifE (DSCA_49940, A0A5K7YXP3)
